(R)-pantothenate biosynthesis in Phytomonospora endophytica

Class: Cofactor biosynthesis. Proteins placed by automatic annotation (unreviewed entries).

Sub-pathway: (R)-pantoate from 3-methyl-2-oxobutanoate
Step 1 of 2: 3-methyl-2-oxobutanoate hydroxymethyltransferase (EC 2.1.2.11). Genes: panB (HNR73_000252, A0A841FKB4)
  (6R)-5,10-methylene-5,6,7,8-tetrahydrofolate + 3-methyl-2-oxobutanoate + H2O = 2-dehydropantoate + (6S)-5,6,7,8-tetrahydrofolate [RHEA:11824]
Step 2 of 2: 2-dehydropantoate 2-reductase (EC 1.1.1.169). Genes: HNR73_001276 (A0A841FLC9), HNR73_002626 (A0A841FMJ7)
  (R)-pantoate + NADP(+) = 2-dehydropantoate + NADPH + H(+) [RHEA:16233]

Sub-pathway: beta-alanine from L-aspartate
Step 1 of 1: aspartate 1-decarboxylase (EC 4.1.1.11). Genes: panD (HNR73_007736, A0A841G2G9)
  L-aspartate + H(+) = beta-alanine + CO2 [RHEA:19497]

Sub-pathway: (R)-pantothenate from (R)-pantoate and beta-alanine
Step 1 of 1: pantoate--beta-alanine ligase (AMP-forming) (EC 6.3.2.1). Genes: panC (HNR73_007735, A0A841FV01)
  (R)-pantoate + beta-alanine + ATP = (R)-pantothenate + AMP + diphosphate + H(+) [RHEA:10912]
